Regulon: Rsa1.0_03533.1_g00002.1 targets
Species: Raphanus sativus
Database: PlantRegMap
Method: promoter motif matches that lie in conserved elements or pass the FunTFBS conservation filter

Targets with a functional binding site (FunTFBS) (42):
Rsa1.0_00047.1_g00030.1 Rsa1.0_00053.1_g00045.1 Rsa1.0_00062.1_g00006.1 Rsa1.0_00131.1_g00022.1 Rsa1.0_00150.1_g00024.1 Rsa1.0_00176.1_g00011.1 Rsa1.0_00178.1_g00002.1 Rsa1.0_00211.1_g00026.1 Rsa1.0_00275.1_g00018.1 Rsa1.0_00275.1_g00019.1 Rsa1.0_00305.1_g00004.1 Rsa1.0_00321.1_g00003.1 Rsa1.0_00348.1_g00001.1 Rsa1.0_00380.1_g00004.1 Rsa1.0_00416.1_g00011.1 Rsa1.0_00416.1_g00012.1 Rsa1.0_00446.1_g00004.1 Rsa1.0_00476.1_g00007.1 Rsa1.0_00476.1_g00008.1 Rsa1.0_00668.1_g00009.1 Rsa1.0_00740.1_g00009.1 Rsa1.0_00829.1_g00007.1 Rsa1.0_00962.1_g00003.1 Rsa1.0_00990.1_g00012.1 Rsa1.0_01009.1_g00003.1
Rsa1.0_01147.1_g00011.1 Rsa1.0_01182.1_g00001.1 Rsa1.0_01182.1_g00002.1 Rsa1.0_01222.1_g00001.1 Rsa1.0_01551.1_g00002.1 Rsa1.0_01728.1_g00007.1 Rsa1.0_02022.1_g00006.1 Rsa1.0_02222.1_g00006.1 Rsa1.0_02323.1_g00001.1 Rsa1.0_02329.1_g00001.1 Rsa1.0_02539.1_g00005.1 Rsa1.0_03052.1_g00002.1 Rsa1.0_03227.1_g00002.1 Rsa1.0_03827.1_g00001.1 Rsa1.0_03834.1_g00006.1 Rsa1.0_04863.1_g00003.1 Rsa1.0_06296.1_g00001.1

Targets with a motif in a conserved element (310):
Rsa1.0_03348.1_g00003.1, Rsa1.0_06545.1_g00003.1, Rsa1.0_04004.1_g00004.1, Rsa1.0_03242.1_g00002.1, Rsa1.0_00363.1_g00006.1, Rsa1.0_04098.1_g00003.1, Rsa1.0_00016.1_g00035.1, Rsa1.0_00333.1_g00020.1, Rsa1.0_04882.1_g00003.1, Rsa1.0_00329.1_g00041.1, Rsa1.0_02360.1_g00005.1, Rsa1.0_00920.1_g00012.1, Rsa1.0_00178.1_g00012.1, Rsa1.0_04398.1_g00001.1, Rsa1.0_01685.1_g00007.1, Rsa1.0_02267.1_g00004.1, Rsa1.0_01411.1_g00004.1, Rsa1.0_01485.1_g00002.1, Rsa1.0_03960.1_g00001.1, Rsa1.0_00813.1_g00015.1, Rsa1.0_00925.1_g00007.1, Rsa1.0_01996.1_g00003.1, Rsa1.0_01254.1_g00005.1, Rsa1.0_00722.1_g00010.1, Rsa1.0_03598.1_g00003.1,
Rsa1.0_01253.1_g00008.1, Rsa1.0_01461.1_g00005.1, Rsa1.0_00409.1_g00013.1, Rsa1.0_00128.1_g00019.1, Rsa1.0_01182.1_g00005.1, Rsa1.0_00356.1_g00001.1, Rsa1.0_01400.1_g00001.1, Rsa1.0_00171.1_g00020.1, Rsa1.0_04651.1_g00003.1, Rsa1.0_00621.1_g00003.1, Rsa1.0_00178.1_g00009.1, Rsa1.0_00493.1_g00014.1, Rsa1.0_00217.1_g00007.1, Rsa1.0_00428.1_g00005.1, Rsa1.0_00913.1_g00005.1, Rsa1.0_01434.1_g00007.1, Rsa1.0_02089.1_g00001.1, Rsa1.0_05325.1_g00001.1, Rsa1.0_00210.1_g00006.1, Rsa1.0_00707.1_g00005.1, Rsa1.0_03355.1_g00003.1, Rsa1.0_01605.1_g00001.1, Rsa1.0_00211.1_g00022.1, Rsa1.0_00006.1_g00063.1, Rsa1.0_00464.1_g00017.1,
Rsa1.0_04651.1_g00004.1, Rsa1.0_01360.1_g00006.1, Rsa1.0_01182.1_g00009.1, Rsa1.0_01075.1_g00006.1, Rsa1.0_02696.1_g00001.1, Rsa1.0_06974.1_g00003.1, Rsa1.0_00035.1_g00002.1, Rsa1.0_00374.1_g00019.1, Rsa1.0_00728.1_g00002.1, Rsa1.0_00246.1_g00004.1, Rsa1.0_00087.1_g00060.1, Rsa1.0_00064.1_g00032.1, Rsa1.0_01175.1_g00002.1, Rsa1.0_02236.1_g00005.1, Rsa1.0_00067.1_g00026.1, Rsa1.0_02671.1_g00002.1, Rsa1.0_01949.1_g00006.1, Rsa1.0_01195.1_g00007.1, Rsa1.0_00519.1_g00006.1, Rsa1.0_00311.1_g00004.1, Rsa1.0_01511.1_g00006.1, Rsa1.0_00761.1_g00001.1, Rsa1.0_00464.1_g00016.1, Rsa1.0_00365.1_g00018.1, Rsa1.0_01657.1_g00001.1,
Rsa1.0_00228.1_g00024.1, Rsa1.0_04552.1_g00004.1, Rsa1.0_00857.1_g00002.1, Rsa1.0_00615.1_g00004.1, Rsa1.0_01325.1_g00006.1, Rsa1.0_00414.1_g00016.1, Rsa1.0_01729.1_g00014.1, Rsa1.0_00625.1_g00007.1, Rsa1.0_01524.1_g00002.1, Rsa1.0_01104.1_g00030.1, Rsa1.0_01097.1_g00001.1, Rsa1.0_00451.1_g00040.1, Rsa1.0_01182.1_g00006.1, Rsa1.0_01883.1_g00003.1, Rsa1.0_01339.1_g00003.1, Rsa1.0_00453.1_g00010.1, Rsa1.0_03714.1_g00004.1, Rsa1.0_05122.1_g00004.1, Rsa1.0_02365.1_g00005.1, Rsa1.0_00393.1_g00004.1, Rsa1.0_01051.1_g00002.1, Rsa1.0_00877.1_g00005.1, Rsa1.0_00179.1_g00065.1, Rsa1.0_01992.1_g00005.1, Rsa1.0_04413.1_g00003.1,
Rsa1.0_03844.1_g00002.1, Rsa1.0_00670.1_g00005.1, Rsa1.0_01388.1_g00003.1, Rsa1.0_02948.1_g00003.1, Rsa1.0_01535.1_g00007.1, Rsa1.0_00047.1_g00023.1, Rsa1.0_00642.1_g00017.1, Rsa1.0_03014.1_g00001.1, Rsa1.0_00902.1_g00006.1, Rsa1.0_00142.1_g00020.1, Rsa1.0_00079.1_g00035.1, Rsa1.0_00046.1_g00030.1, Rsa1.0_00367.1_g00010.1, Rsa1.0_00089.1_g00031.1, Rsa1.0_00163.1_g00023.1, Rsa1.0_00403.1_g00003.1, Rsa1.0_03742.1_g00001.1, Rsa1.0_05778.1_g00002.1, Rsa1.0_02224.1_g00002.1, Rsa1.0_01058.1_g00007.1, Rsa1.0_00110.1_g00011.1, Rsa1.0_00145.1_g00024.1, Rsa1.0_03750.1_g00002.1, Rsa1.0_00055.1_g00048.1, Rsa1.0_00913.1_g00012.1,
Rsa1.0_00086.1_g00014.1, Rsa1.0_02852.1_g00002.1, Rsa1.0_01081.1_g00002.1, Rsa1.0_00646.1_g00005.1, Rsa1.0_00671.1_g00014.1, Rsa1.0_00458.1_g00004.1, Rsa1.0_01061.1_g00005.1, Rsa1.0_00168.1_g00010.1, Rsa1.0_00001.1_g00067.1, Rsa1.0_00792.1_g00002.1, Rsa1.0_00629.1_g00011.1, Rsa1.0_00038.1_g00041.1, Rsa1.0_00110.1_g00021.1, Rsa1.0_00711.1_g00003.1, Rsa1.0_00069.1_g00002.1, Rsa1.0_02028.1_g00003.1, Rsa1.0_00483.1_g00008.1, Rsa1.0_00245.1_g00019.1, Rsa1.0_01126.1_g00013.1, Rsa1.0_05800.1_g00004.1, Rsa1.0_00476.1_g00041.1, Rsa1.0_01360.1_g00011.1, Rsa1.0_01376.1_g00009.1, Rsa1.0_01559.1_g00010.1, Rsa1.0_00010.1_g00008.1,
Rsa1.0_00835.1_g00004.1, Rsa1.0_02591.1_g00003.1, Rsa1.0_00197.1_g00021.1, Rsa1.0_00153.1_g00004.1, Rsa1.0_00071.1_g00054.1, Rsa1.0_03662.1_g00001.1, Rsa1.0_00479.1_g00006.1, Rsa1.0_04545.1_g00001.1, Rsa1.0_01294.1_g00004.1, Rsa1.0_01856.1_g00002.1, Rsa1.0_00684.1_g00005.1, Rsa1.0_04399.1_g00003.1, Rsa1.0_00016.1_g00118.1, Rsa1.0_00522.1_g00006.1, Rsa1.0_00058.1_g00033.1, Rsa1.0_00020.1_g00031.1, Rsa1.0_00188.1_g00007.1, Rsa1.0_00646.1_g00004.1, Rsa1.0_00870.1_g00007.1, Rsa1.0_00933.1_g00011.1, Rsa1.0_03898.1_g00002.1, Rsa1.0_00093.1_g00034.1, Rsa1.0_04973.1_g00001.1, Rsa1.0_00239.1_g00009.1, Rsa1.0_03860.1_g00004.1,
Rsa1.0_00858.1_g00006.1, Rsa1.0_01602.1_g00008.1, Rsa1.0_00480.1_g00012.1, Rsa1.0_00018.1_g00061.1, Rsa1.0_01162.1_g00008.1, Rsa1.0_03701.1_g00001.1, Rsa1.0_05051.1_g00003.1, Rsa1.0_00736.1_g00014.1, Rsa1.0_00069.1_g00038.1, Rsa1.0_01419.1_g00008.1, Rsa1.0_00372.1_g00015.1, Rsa1.0_06154.1_g00003.1, Rsa1.0_01403.1_g00005.1, Rsa1.0_00008.1_g00051.1, Rsa1.0_00592.1_g00003.1, Rsa1.0_01535.1_g00008.1, Rsa1.0_01597.1_g00001.1, Rsa1.0_00178.1_g00011.1, Rsa1.0_03022.1_g00004.1, Rsa1.0_00079.1_g00018.1, Rsa1.0_02273.1_g00005.1, Rsa1.0_02157.1_g00012.1, Rsa1.0_00243.1_g00009.1, Rsa1.0_02089.1_g00002.1, Rsa1.0_00053.1_g00017.1,
Rsa1.0_01523.1_g00004.1, Rsa1.0_00094.1_g00021.1, Rsa1.0_00339.1_g00039.1, Rsa1.0_00362.1_g00001.1, Rsa1.0_00505.1_g00010.1, Rsa1.0_00253.1_g00001.1, Rsa1.0_00014.1_g00023.1, Rsa1.0_03992.1_g00004.1, Rsa1.0_05015.1_g00003.1, Rsa1.0_00931.1_g00015.1, Rsa1.0_00200.1_g00028.1, Rsa1.0_00269.1_g00044.1, Rsa1.0_00152.1_g00040.1, Rsa1.0_02413.1_g00004.1, Rsa1.0_00037.1_g00035.1, Rsa1.0_00153.1_g00005.1, Rsa1.0_00017.1_g00007.1, Rsa1.0_03925.1_g00003.1, Rsa1.0_00327.1_g00023.1, Rsa1.0_00336.1_g00026.1, Rsa1.0_00921.1_g00005.1, Rsa1.0_02593.1_g00006.1, Rsa1.0_03927.1_g00002.1, Rsa1.0_00502.1_g00013.1, Rsa1.0_05204.1_g00002.1,
Rsa1.0_00045.1_g00066.1, Rsa1.0_02903.1_g00001.1, Rsa1.0_01938.1_g00008.1, Rsa1.0_02210.1_g00002.1, Rsa1.0_01200.1_g00008.1, Rsa1.0_00512.1_g00022.1, Rsa1.0_00142.1_g00021.1, Rsa1.0_00345.1_g00003.1, Rsa1.0_03246.1_g00005.1, Rsa1.0_01763.1_g00007.1, Rsa1.0_02329.1_g00003.1, Rsa1.0_00038.1_g00038.1, Rsa1.0_00053.1_g00043.1, Rsa1.0_05804.1_g00003.1, Rsa1.0_00025.1_g00003.1, Rsa1.0_00959.1_g00001.1, Rsa1.0_02777.1_g00005.1, Rsa1.0_00024.1_g00025.1, Rsa1.0_02200.1_g00004.1, Rsa1.0_00867.1_g00011.1, Rsa1.0_03898.1_g00003.1, Rsa1.0_03401.1_g00004.1, Rsa1.0_01748.1_g00005.1, Rsa1.0_05947.1_g00003.1, Rsa1.0_00642.1_g00018.1,
Rsa1.0_01936.1_g00007.1, Rsa1.0_03490.1_g00003.1, Rsa1.0_00020.1_g00032.1, Rsa1.0_04371.1_g00001.1, Rsa1.0_00071.1_g00053.1, Rsa1.0_00110.1_g00020.1, Rsa1.0_02996.1_g00004.1, Rsa1.0_00722.1_g00011.1, Rsa1.0_00008.1_g00052.1, Rsa1.0_00999.1_g00013.1, Rsa1.0_00293.1_g00040.1, Rsa1.0_03072.1_g00001.1, Rsa1.0_00014.1_g00022.1, Rsa1.0_00920.1_g00013.1, Rsa1.0_06712.1_g00001.1, Rsa1.0_02365.1_g00002.1, Rsa1.0_03223.1_g00004.1, Rsa1.0_00917.1_g00003.1, Rsa1.0_00228.1_g00025.1, Rsa1.0_03132.1_g00004.1, Rsa1.0_01331.1_g00003.1, Rsa1.0_02342.1_g00005.1, Rsa1.0_01668.1_g00004.1, Rsa1.0_00081.1_g00023.1, Rsa1.0_01182.1_g00011.1,
Rsa1.0_05189.1_g00001.1, Rsa1.0_01061.1_g00004.1, Rsa1.0_00069.1_g00054.1, Rsa1.0_02433.1_g00009.1, Rsa1.0_00159.1_g00026.1, Rsa1.0_00784.1_g00010.1, Rsa1.0_00055.1_g00056.1, Rsa1.0_00088.1_g00004.1, Rsa1.0_01559.1_g00011.1, Rsa1.0_01618.1_g00006.1, Rsa1.0_00051.1_g00035.1, Rsa1.0_00016.1_g00038.1, Rsa1.0_00111.1_g00031.1, Rsa1.0_00058.1_g00026.1, Rsa1.0_01602.1_g00007.1, Rsa1.0_00233.1_g00015.1, Rsa1.0_00573.1_g00009.1, Rsa1.0_05991.1_g00002.1, Rsa1.0_00092.1_g00057.1, Rsa1.0_00800.1_g00003.1, Rsa1.0_00758.1_g00010.1, Rsa1.0_00104.1_g00052.1, Rsa1.0_03165.1_g00004.1, Rsa1.0_00087.1_g00025.1, Rsa1.0_01573.1_g00003.1,
Rsa1.0_03846.1_g00003.1, Rsa1.0_00676.1_g00006.1, Rsa1.0_02359.1_g00001.1, Rsa1.0_00047.1_g00027.1, Rsa1.0_02114.1_g00004.1, Rsa1.0_00363.1_g00011.1, Rsa1.0_01360.1_g00010.1, Rsa1.0_01690.1_g00008.1, Rsa1.0_00029.1_g00007.1, Rsa1.0_00183.1_g00011.1
